# Protein modification > phosphorylation > TKL protein kinase superfamily > protein kinase (WAK/WAKL)

Organism: Schrenkiella parvula
Source: MapMan bin assignment (PLAZA 5.0)

Genes assigned to this bin (12):
- Sp4g02450
- Sp6g40360
- Sp1g18850
- Sp3g23230
- Sp1g14400
- Sp7g03550
- Sp1g14395
- Sp2g29890
- Sp3g01030
- Sp7g28970
- Sp7g28980
- Sp5g32110

Identifier: 18.4.1.25
Parent bin: Protein modification > phosphorylation > TKL protein kinase superfamily
